One subsystem of SRR22360831_bin.6 (ParkinsonLab/Chicken_microbiome), a genome-scale metabolic model of Candidatus Gallimonas intestinigallinarum: 3 reactions and 3 genes.

1. L-Glutamine amidohydrolase, EC 6.3.5.4
   H2O + L-Glutamine -> NH3 + L-Glutamate  (cytosol)
   Genes: k141_89181_1531_137

2. Acetyl-CoA:L-glutamate N-acetyltransferase, EC 2.3.1.1
   Acetyl-CoA + L-Glutamate -> H+ + CoA + N-Acetyl-L-glutamate  (cytosol)
   Genes: k141_16363_1281_106

3. N-acetyl-L-glutamate-5-semialdehyde:NADP+ 5-oxidoreductase (phosphrylating), EC 1.2.1.38
   Phosphate + NADP + 2-Acetamido-5-oxopentanoate <-> H+ + NADPH + n-acetylglutamyl-phosphate  (cytosol)
   Genes: k141_16363_2272_1346

Genes: k141_89181_1531_137, k141_16363_1281_106, k141_16363_2272_1346

Subsystem: L-arginine biosynthesis III (via N-acetyl-L-citrulline)